Lanosterol biosynthesis in Polytolypa hystricis UAMH7299

Class: Terpene metabolism. Proteins placed by automatic annotation (unreviewed entries).

Sub-pathway: lanosterol from farnesyl diphosphate
Step 1 of 3: squalene synthase (EC 2.5.1.21). Genes: AJ80_08877 (A0A2B7X0J8)
  2 (2E,6E)-farnesyl diphosphate + NADH + H(+) = squalene + 2 diphosphate + NAD(+) [RHEA:32299]
  2 (2E,6E)-farnesyl diphosphate + NADPH + H(+) = squalene + 2 diphosphate + NADP(+) [RHEA:32295]
Step 2 of 3: squalene monooxygenase (EC 1.14.14.17). Genes: AJ80_08377 (A0A2B7X8Q0)
  squalene + reduced [NADPH--hemoprotein reductase] + O2 = (S)-2,3-epoxysqualene + oxidized [NADPH--hemoprotein reductase] + H2O + H(+) [RHEA:25282]
